L-isoleucine biosynthesis in Pseudonocardia hierapolitana

Class: Amino-acid biosynthesis. Proteins placed by automatic annotation (unreviewed entries).

Sub-pathway: 2-oxobutanoate from L-threonine
Step 1 of 1: threonine ammonia-lyase (EC 4.3.1.19). Genes: ilvA (FHX44_115587, A0A561SXU3)
  L-threonine = 2-oxobutanoate + NH4(+) [RHEA:22108]

Sub-pathway: 2-oxobutanoate from pyruvate
Step 1 of 3: (R)-citramalate synthase (EC 2.3.3.21). Genes: FHX44_114852 (A0A561SVN5)
  pyruvate + acetyl-CoA + H2O = (3R)-citramalate + CoA + H(+) [RHEA:19045]

Sub-pathway: L-isoleucine from 2-oxobutanoate
Step 1 of 4: acetolactate synthase (EC 2.2.1.6). Genes: FHX44_114842 (A0A561SVM8), FHX44_114841 (A0A561SVN2)
  2 pyruvate + H(+) = (2S)-2-acetolactate + CO2 [RHEA:25249]
Step 2 of 4: ketol-acid reductoisomerase (NADP(+)) (EC 1.1.1.86); ketol-acid reductoisomerase [NAD(P)(+)] (EC 1.1.1.383). Genes: ilvC (FHX44_114843, A0A561SVN0)
  (2R)-2,3-dihydroxy-3-methylbutanoate + NADP(+) = (2S)-2-acetolactate + NADPH + H(+) [RHEA:22068]
  (2R,3R)-2,3-dihydroxy-3-methylpentanoate + NADP(+) = (S)-2-ethyl-2-hydroxy-3-oxobutanoate + NADPH + H(+) [RHEA:13493]
Step 3 of 4: dihydroxy-acid dehydratase (EC 4.2.1.9). Genes: ilvD (FHX44_114837, A0A561SVM4)
  (2R)-2,3-dihydroxy-3-methylbutanoate = 3-methyl-2-oxobutanoate + H2O [RHEA:24809]
  (2R,3R)-2,3-dihydroxy-3-methylpentanoate = (S)-3-methyl-2-oxopentanoate + H2O [RHEA:27694]
Step 4 of 4: branched-chain-amino-acid transaminase (EC 2.6.1.42). Genes: FHX44_118302 (A0A561T5G9)
  L-isoleucine + 2-oxoglutarate = (S)-3-methyl-2-oxopentanoate + L-glutamate [RHEA:24801]
  L-leucine + 2-oxoglutarate = 4-methyl-2-oxopentanoate + L-glutamate [RHEA:18321]
  L-valine + 2-oxoglutarate = 3-methyl-2-oxobutanoate + L-glutamate [RHEA:24813]

Not placed at a step:
Other members. Genes: FHX44_112376 (A0A561SNQ3)
